FAD biosynthesis in Orrella dioscoreae

Class: Cofactor biosynthesis. Proteins placed by automatic annotation (unreviewed entries).

Sub-pathway: FAD from FMN
Step 1 of 1: FAD synthase (EC 2.7.7.2); riboflavin kinase (EC 2.7.1.26). Genes: ODI_R1809 (A0A1C3K1I5)
  FMN + ATP + H(+) = FAD + diphosphate [RHEA:17237]
  riboflavin + ATP = FMN + ADP + H(+) [RHEA:14357]
